MapMan bin: Protein modification > targeting peptide maturation > plastid
Species: Oryza sativa ssp. japonica
Database: MapMan bin assignment (PLAZA 5.0)
Identifier: 18.11.3
Parent bin: Protein modification > targeting peptide maturation
Child terms with annotated genes: Protein modification > targeting peptide maturation > plastid > plastidial protease (EGY) (2); Protein modification > targeting peptide maturation > plastid > plastidial inner envelope protease (AraSP) (2); Protein modification > targeting peptide maturation > plastid > carboxy-terminal processing peptidase (CtpA) (2); Protein modification > targeting peptide maturation > plastid > plastidic signal peptidase (PLSP/TPP) (3); Protein modification > targeting peptide maturation > plastid > stromal processing peptidase (SPP) (1)

Protein modification > targeting peptide maturation > plastid > plastidial protease (EGY) (2):
- LOC4325486 (probable zinc metalloprotease EGY2, chloroplastic)
- LOC4334387 (probable zinc metalloprotease EGY1, chloroplastic)

Protein modification > targeting peptide maturation > plastid > plastidial inner envelope protease (AraSP) (2):
LOC4333316, Os05g0388025

Protein modification > targeting peptide maturation > plastid > carboxy-terminal processing peptidase (CtpA) (2):
LOC4340883, LOC4327866

Protein modification > targeting peptide maturation > plastid > plastidic signal peptidase (PLSP/TPP) (3):
LOC4328965 LOC4347239 OsSigP2

Protein modification > targeting peptide maturation > plastid > stromal processing peptidase (SPP) (1):
- LOC4341569 (stromal processing peptidase, chloroplastic-like)
